Alanine, aspartate and glutamate metabolism - Ruoffia tabacinasalis
KEGG pathway rtf00250
Organism: Ruoffia tabacinasalis (Prokaryotes > Bacteria > Bacilli > Ruoffia)
The steps and any description are KEGG's general ones. This genome's genes are matched to them by orthology.
Only part of this genome's gene assignments is listed here.
Class: Metabolism > Amino acid metabolism

## Reactions
L-Glutamate => L-Glutamine. ATP + L-Glutamate + Ammonia <=> ADP + Orthophosphate + L-Glutamine (R00253, EC 6.3.1.2). Catalysed by glutamine synthetase: glnA (VQP54_05755), glnA (VQP54_06620).
L-Glutamine => D-Glucosamine 6-phosphate. L-Glutamine + D-Fructose 6-phosphate <=> L-Glutamate + D-Glucosamine 6-phosphate (R00768, EC 2.6.1.16). Catalysed by glutamine---fructose-6-phosphate transaminase (isomerizing): glmS (VQP54_03570).
L-Glutamine => 5-Phosphoribosylamine. 5-Phosphoribosylamine + Diphosphate + L-Glutamate <=> L-Glutamine + 5-Phospho-alpha-D-ribose 1-diphosphate + H2O (R01072, EC 2.4.2.14). Catalysed by amidophosphoribosyltransferase: purF (VQP54_01230).
Pyruvate => L-Alanine. L-Alanine + NAD+ + H2O <=> Pyruvate + Ammonia + NADH + H+ (R00396, EC 1.4.1.1). Catalysed by alanine dehydrogenase: ald (VQP54_10915).
N6-(1,2-Dicarboxyethyl)-AMP => Fumarate. N6-(1,2-Dicarboxyethyl)-AMP <=> Fumarate + AMP (R01083, EC 4.3.2.2). Catalysed by adenylosuccinate lyase: purB (VQP54_01670).
L-Aspartate => N-Carbamoyl-L-aspartate. Carbamoyl phosphate + L-Aspartate <=> Orthophosphate + N-Carbamoyl-L-aspartate (R01397, EC 2.1.3.2). Catalysed by aspartate carbamoyltransferase catalytic subunit: VQP54_10530.
N-(L-Arginino)succinate => Fumarate. N-(L-Arginino)succinate <=> Fumarate + L-Arginine (R01086, EC 4.3.2.1). Catalysed by argininosuccinate lyase: argH (VQP54_04695).
